Trehalose biosynthesis in Rhizobium aethiopicum

Class: Glycan biosynthesis. Proteins placed by automatic annotation (unreviewed entries).

Member: alpha,alpha-trehalose-phosphate synthase (UDP-forming) (EC 2.4.1.15). Genes: GGD53_005823 (A0A7W6VSM6)
  D-glucose 6-phosphate + UDP-alpha-D-glucose = alpha,alpha-trehalose 6-phosphate + UDP + H(+) [RHEA:18889]
Member: trehalose-phosphatase (EC 3.1.3.12). Genes: GGD53_004454 (A0A7W6VQN5)
  alpha,alpha-trehalose 6-phosphate + H2O = alpha,alpha-trehalose + phosphate [RHEA:23420]
Other members. Genes: GGD53_002556 (A0A7W6MH93), GGD53_000785 (A0A7W6Q8K5)
